One subsystem of Gut microbiome atlas model msp_0188, a genome-scale metabolic model of Erysipelatoclostridium sp1 (metagenomic species pangenome msp_0188): 12 reactions.
The model file names no subsystems; reactions are grouped by the subsystem or pathway that their identifiers have in BiGG, VMH, KEGG or MetaCyc, so a group may be only a fragment of its pathway.

reaction | equation | compartment | EC | gene rule | PMID
L-Tyrosine:2-oxoglutarate aminotransferase | 2-Oxoglutarate + L-Tyrosine ⇌ L-Glutamate + p-hydroxyphenylpyruvate | cytosol | 2.6.1.1, 2.6.1.1, 2.6.1.9, 2.6.1.5, 2.6.1.57, 2.6.1.9 | - | -
4-Hydroxybenzoyl-CoA hydrolase | H2O + 4-Hydroxybenzoyl-CoA → CoA + H+ + 4-Hydroxybenzoate | cytosol | 3.1.2.23 | - | -
2-octaprenyl-6-hydroxyphenol methylase | S-Adenosyl-L-methionine + 2-Octaprenyl-6-hydroxyphenol → S-Adenosyl-homocysteine + H+ + 2-Octaprenyl-6-methoxyphenol | cytosol | 2.1.1.64 | - | -
3-demethylubiquinone-9 3-o-methyltransferase | S-Adenosyl-L-methionine + 2-Octaprenyl-3-methyl-5-hydroxy-6-methoxy-1,4-benzoquinone ⇌ S-Adenosyl-homocysteine + Ubiquinone-8 | cytosol | 2.1.1.64 | - | -
S-adenosyl-L-methionine:3-polyprenylcatechol 1-O-methyltransferase | S-Adenosyl-L-methionine + 3-Polyprenylcatechol ⇌ S-Adenosyl-homocysteine + 2-Polyprenyl-6-methoxyphenol | cytosol | 2.1.1.- | - | -
rxn03397 | S-Adenosyl-L-methionine + 2-Octaprenyl-6-methoxy-1,4-benzoquinone → S-Adenosyl-homocysteine + H+ + 2-Octaprenyl-3-methyl-6-methoxy-1,4-benzoquinone | cytosol | 2.1.1.- | - | -
rxn04673 | 1-4-Dihydroxy-2-naphthoate + Phytyl diphosphate → CO2 + PPi + H+ + Demethylphylloquinone | cytosol | 2.5.1.- | - | -
rxn04674 | S-Adenosyl-L-methionine + Demethylphylloquinone → S-Adenosyl-homocysteine + H+ + Vitamin K1 | cytosol | 2.1.1.- | - | -
s-adenosylmethione:2-demethylmenaquinol methyltransferase | S-Adenosyl-L-methionine + H+ + 2dmmq7 → S-Adenosyl-homocysteine + mql7 | cytosol | 2.1.1.- | - | -
2-succinyl-5-enolpyruvyl-6-hydroxy-3-cyclohexene-1-carboxylate | 2-Oxoglutarate + H+ + Isochorismate → CO2 + 2-Succinyl-5-enolpyruvyl-6-hydroxy-3-cyclohexene-1-carboxylate | cytosol | 2.2.1.9 | - | -
2-succinyl-6-hydroxy-2,4-cyclohexadiene-1-carboxylate synthase | 2-Succinyl-5-enolpyruvyl-6-hydroxy-3-cyclohexene-1-carboxylate → Pyruvate + SHCHC | cytosol | 4.2.99.20 | - | -
O-succinylbenzoate-CoA synthase | SHCHC → H2O + Succinylbenzoate | cytosol | 4.2.1.-, 4.2.1.113 | - | -

Subsystem: Ubiquinone and other terpenoid-quinone biosynthesis